L-methionine biosynthesis via salvage pathway in Trichomonas vaginalis G3

Class: Amino-acid biosynthesis. Proteins placed by automatic annotation (unreviewed entries).

Other members. Genes: TVAG_296300 (A2F778)
